Tyrosine, Tryptophan, and Phenylalanine Metabolism in Tessaracoccus bendigoensis DSM 12906
Subsystem of EMBL GEMs Tessaracoccus bendigoensis DSM 12906, a genome-scale metabolic model of Tessaracoccus bendigoensis DSM 12906. It holds 19 reactions and 19 genes.
The model file names no subsystems; reactions are grouped by the subsystem or pathway that their identifiers have in BiGG, VMH, KEGG or MetaCyc, so a group may be only a fragment of its pathway.

reaction | equation | compartment | EC | gene rule | PMID
3-deoxy-D-arabino-heptulosonate 7-phosphate synthetase | D-Erythrose 4-phosphate + H2O + Phosphoenolpyruvate → 2-Dehydro-3-deoxy-D-arabino-heptonate 7-phosphate + Phosphate | cytosol | 2.5.1.54 | WP_073185694.1 | -
3-dehydroquinate synthase | 2-Dehydro-3-deoxy-D-arabino-heptonate 7-phosphate → 3-Dehydroquinate + Phosphate | cytosol | 4.2.3.4 | WP_084189705.1 | -
3-dehydroquinate dehydratase, irreversible | 3-Dehydroquinate → 3-Dehydroshikimate + H2O | cytosol | 4.2.1.10 | WP_073187387.1 or WP_073188115.1 | -
Shikimate dehydrogenase | 3-Dehydroshikimate + H+ + NADPH ⇌ NADP+ + Shikimate | cytosol | 1.1.1.282 | WP_073190723.1 | -
Shikimate kinase | ATP + Shikimate → ADP + H+ + Shikimate 5-phosphate | cytosol | 2.7.1.71 | - | -
3-phosphoshikimate 1-carboxyvinyltransferase | Phosphoenolpyruvate + Shikimate 5-phosphate ⇌ 5-O-(1-Carboxyvinyl)-3-phosphoshikimate + Phosphate | cytosol | 2.5.1.19 | WP_073187067.1 or WP_073188498.1 | -
Chorismate synthase | 5-O-(1-Carboxyvinyl)-3-phosphoshikimate → Chorismate + Phosphate | cytosol | 4.2.3.5 | WP_073190725.1 | -
Anthranilate synthase | Chorismate + L-Glutamine → Anthranilate + L-Glutamate + H+ + Pyruvate | cytosol | 4.1.3.27 | WP_073186185.1 | -
Anthranilate phosphoribosyltransferase | Anthranilate + 5-Phospho-alpha-D-ribose 1-diphosphate → Diphosphate + N-(5-Phospho-D-ribosyl)anthranilate | cytosol | 2.4.2.18 | WP_073185715.1 | -
Phosphoribosylanthranilate isomerase (irreversible) | N-(5-Phospho-D-ribosyl)anthranilate → 1-(2-Carboxyphenylamino)-1-deoxy-D-ribulose 5-phosphate | cytosol | 5.3.1.24 | WP_073186170.1 | -
Indole-3-glycerol-phosphate synthase | 1-(2-Carboxyphenylamino)-1-deoxy-D-ribulose 5-phosphate + H+ → C'-(3-Indolyl)-glycerol 3-phosphate + CO2 + H2O | cytosol | 4.1.1.48 | WP_073186182.1 | -
Tryptophan synthase (indoleglycerol phosphate) | C'-(3-Indolyl)-glycerol 3-phosphate + L-Serine → Glyceraldehyde 3-phosphate + H2O + L-Tryptophan | cytosol | 4.2.1.20 | WP_073186181.1 and WP_084189336.1 | -
Tryptophan synthase (indoleglycerol phosphate) | C'-(3-Indolyl)-glycerol 3-phosphate → Glyceraldehyde 3-phosphate + Indole | cytosol | 4.2.1.20 | WP_073186181.1 and WP_084189336.1 | -
Tryptophan synthase (indole) | Indole + L-Serine → H2O + L-Tryptophan | cytosol | 4.2.1.20 | WP_073186189.1 or (WP_073186181.1 and WP_084189336.1) | -
Phenylalanine transaminase | 2-Oxoglutarate + L-Phenylalanine ⇌ L-Glutamate + Phenylpyruvate | cytosol | 2.6.1.9 | WP_073189597.1 or WP_084189437.1 | -
Tyrosine transaminase | 2-Oxoglutarate + L-Tyrosine ⇌ 3-(4-Hydroxyphenyl)pyruvate + L-Glutamate | cytosol | 2.6.1.1, 2.6.1.5, 2.6.1.57 | WP_073189597.1 | -
Chorismate mutase | Chorismate → Prephenate | cytosol | 5.4.99.5 | WP_073186841.1 | -
Prephenate dehydrogenase | NAD+ + Prephenate → 3-(4-Hydroxyphenyl)pyruvate + CO2 + NADH | cytosol | 1.3.1.12 | WP_073186841.1 or WP_073188498.1 | -
Prephenate dehydratase | H+ + Prephenate → CO2 + H2O + Phenylpyruvate | cytosol | 4.2.1.91 | WP_073186403.1 | -

Genes: WP_073185715.1, WP_073186185.1, WP_073186841.1, WP_073190725.1, WP_073185694.1, WP_084189705.1, WP_073187387.1, WP_073188115.1, WP_073186182.1, WP_073189597.1, WP_084189437.1, WP_073188498.1, WP_073186403.1, WP_073186170.1, WP_073187067.1, WP_073190723.1, WP_073186181.1, WP_084189336.1, WP_073186189.1